Pantothenate and CoA biosynthesis - Azospirillum brasilense Az39
KEGG pathway abq00770
Organism: Azospirillum brasilense Az39 (Prokaryotes > Bacteria > Alphaproteobacteria > Azospirillum)
Genes are placed on KEGG's reference pathway by orthology. The organism may not use every step.
Class: Metabolism > Metabolism of cofactors and vitamins

Pantothenate biosynthesis, valine/L-aspartate => pantothenate (module M00119, complete in this genome)
1) L-Valine <=> 3-Methyl-2-oxobutanoic acid. L-Valine + 2-Oxoglutarate <=> 3-Methyl-2-oxobutanoic acid + L-Glutamate (R01214, EC 2.6.1.42). Catalysed by branched-chain amino acid aminotransferase: ABAZ39_12090, ABAZ39_19745, ABAZ39_26885.
2) 3-Methyl-2-oxobutanoic acid => 2-Dehydropantoate. 5,10-Methylenetetrahydrofolate + 3-Methyl-2-oxobutanoic acid + H2O <=> Tetrahydrofolate + 2-Dehydropantoate (R01226, EC 2.1.2.11). Catalysed by 3-methyl-2-oxobutanoate hydroxymethyltransferase: ABAZ39_09115.
3) 2-Dehydropantoate <=> (R)-Pantoate. (R)-Pantoate + NADP+ <=> 2-Dehydropantoate + NADPH + H+ (R02472, EC 1.1.1.169). Catalysed by 2-dehydropantoate 2-reductase: ABAZ39_07655, ABAZ39_11445, ABAZ39_23740, ABAZ39_25865, ABAZ39_30360.
4) New starting compound: L-Aspartate => beta-Alanine. L-Aspartate <=> beta-Alanine + CO2 (R00489, EC 4.1.1.11). Catalysed by aspartate 1-decarboxylase: ABAZ39_21545.
5) (R)-Pantoate + beta-Alanine => Pantothenate. ATP + (R)-Pantoate + beta-Alanine <=> AMP + Diphosphate + Pantothenate (R02473, EC 6.3.2.1). Catalysed by pantoate--beta-alanine ligase: ABAZ39_05590.

Coenzyme A biosynthesis, pantothenate => CoA (module M00120, complete in this genome)
1) Pantothenate => D-4'-Phosphopantothenate. ATP + Pantothenate <=> ADP + D-4'-Phosphopantothenate (R03018, EC 2.7.1.33). Catalysed by type III pantothenate kinase: ABAZ39_08315.
2) D-4'-Phosphopantothenate => (R)-4'-Phosphopantothenoyl-L-cysteine. CTP + D-4'-Phosphopantothenate + L-Cysteine <=> CMP + Diphosphate + (R)-4'-Phosphopantothenoyl-L-cysteine (R04231, EC 6.3.2.5). Catalysed by phosphopantothenoylcysteine decarboxylase / phosphopantothenate---cysteine ligase: ABAZ39_00195.
3) (R)-4'-Phosphopantothenoyl-L-cysteine => Pantetheine 4'-phosphate. (R)-4'-Phosphopantothenoyl-L-cysteine <=> Pantetheine 4'-phosphate + CO2 (R03269, EC 4.1.1.36). Catalysed by phosphopantothenoylcysteine decarboxylase / phosphopantothenate---cysteine ligase: ABAZ39_00195.
4) Pantetheine 4'-phosphate <=> Dephospho-CoA. ATP + Pantetheine 4'-phosphate <=> Diphosphate + Dephospho-CoA (R03035, EC 2.7.7.3). Catalysed by pantetheine-phosphate adenylyltransferase: ABAZ39_16870.
5) Dephospho-CoA => CoA. ATP + Dephospho-CoA <=> ADP + CoA (R00130, EC 2.7.1.24). Catalysed by dephospho-CoA kinase: ABAZ39_14105.

Further reactions
  3-Aminopropanal => beta-Alanine. 3-Aminopropanal + NAD+ + H2O <=> beta-Alanine + NADH + H+ (R00904, EC 1.2.1.3). Catalysed by aldehyde dehydrogenase (NAD+): ABAZ39_24645, ABAZ39_25770, ABAZ39_26155, ABAZ39_31365.
  Pantetheine 4'-phosphate <=> Dephospho-CoA. Dephospho-CoA + H2O <=> Pantetheine 4'-phosphate + AMP (R03036, EC 3.6.1.9). Catalysed by nucleoside triphosphate diphosphatase: ABAZ39_17425.
  CoA + Apo-[acyl-carrier protein] => Acyl-carrier protein + Adenosine 3',5'-bisphosphate. CoA + Apo-[acyl-carrier protein] <=> Adenosine 3',5'-bisphosphate + Acyl-carrier protein (R01625, EC 2.7.8.7, 2.7.8.-). Catalysed by holo-[acyl-carrier protein] synthase: ABAZ39_17750; 4'-phosphopantetheinyl transferase: ABAZ39_21505, ABAZ39_27295.
  Pyruvate => (S)-2-Acetolactate. (S)-2-Acetolactate + CO2 <=> 2 Pyruvate (R00226, EC 2.2.1.6). Catalysed by acetolactate synthase I/II/III large subunit: ABAZ39_09000, ABAZ39_23725, ABAZ39_32795; acetolactate synthase I/III small subunit: ABAZ39_08995.
  (S)-2-Acetolactate => (R)-2,3-Dihydroxy-3-methylbutanoate. (R)-2,3-Dihydroxy-3-methylbutanoate + NADP+ <=> (S)-2-Acetolactate + NADPH + H+ (R04439, EC 1.1.1.86). Catalysed by ketol-acid reductoisomerase: ABAZ39_08990.
  (R)-2,3-Dihydroxy-3-methylbutanoate => 3-Methyl-2-oxobutanoic acid. (R)-2,3-Dihydroxy-3-methylbutanoate <=> 3-Methyl-2-oxobutanoic acid + H2O (R04441, EC 4.2.1.9). Catalysed by dihydroxy-acid dehydratase: ABAZ39_16905.
  5,6-Dihydrouracil => 3-Ureidopropionate. 5,6-Dihydrouracil + H2O <=> 3-Ureidopropionate (R02269, EC 3.5.2.2). Catalysed by dihydropyrimidinase: ABAZ39_23980, ABAZ39_29840.
  3-Ureidopropionate => beta-Alanine. 3-Ureidopropionate + H2O <=> beta-Alanine + CO2 + Ammonia (R00905, EC 3.5.1.6). Catalysed by beta-ureidopropionase / N-carbamoyl-L-amino-acid hydrolase: ABAZ39_23735, ABAZ39_25570.
  Pantetheine => Pantetheine 4'-phosphate. ATP + Pantetheine <=> ADP + Pantetheine 4'-phosphate (R02971, EC 2.7.1.33). Catalysed by type III pantothenate kinase: ABAZ39_08315.
  N-((R)-Pantothenoyl)-L-cysteine => (R)-4'-Phosphopantothenoyl-L-cysteine. ATP + N-((R)-Pantothenoyl)-L-cysteine <=> ADP + (R)-4'-Phosphopantothenoyl-L-cysteine (R04391, EC 2.7.1.33). Catalysed by type III pantothenate kinase: ABAZ39_08315.

Modules complete in this genome
  Valine/isoleucine biosynthesis, pyruvate => valine / 2-oxobutanoate => isoleucine (M00019)
  Pantothenate biosynthesis, valine/L-aspartate => pantothenate (M00119)
  Coenzyme A biosynthesis, pantothenate => CoA (M00120)
